Organism: Candidatus Rhodoluna planktonica MWH-Dar1, genome GCF_001854225.1 (Actinomycetota); 1 of 14 orthologous groups of one pathway present.

- ArlK, Pre-archaellin peptidase ArlK/FlaK/PibD, includes N-terminal A24 peptidase domain (COG6082): A4Z71_RS01935 (WP_070954294.1, 167 aa)
Not found in this genome: ArlA (COG1681), ArlJ (COG1955), ArlH (COG2874), ArlD (COG3351), ArlC (COG3352), ArlF (COG3353), ArlG (COG3354), AbfR1 (COG3355), ArnR (COG4742), ArlX (COG6090), CheF (COG2469), EarA (COG3373), TbsP (COG6084)

Pathway or system: Archaella.
